# Exopolysaccharide biosynthesis - Gordonia bronchialis
KEGG pathway gbr00543
Organism: Gordonia bronchialis (Prokaryotes > Bacteria > Actinomycetota > Gordonia)
The steps and any description are KEGG's general ones. This genome's genes are matched to them by orthology.
Class: Metabolism > Glycan biosynthesis and metabolism

[Genes]
  Gbro_1913: Glycosyl transferase, family 4, conserved region [K02851; EC 2.7.8.33, 2.7.8.35]
  Gbro_1064: Serine acetyltransferase-like protein [K00640; EC 2.3.1.30]
